Vesicle trafficking > retrograde trafficking > Retromer-mediated protein recycling > Retromer complex > component VPS26c
Beta vulgaris subsp. vulgaris, MapMan bin assignment (MapMan store resource 534)

Identifier: 22.2.4.1.4
Parent bin: Vesicle trafficking > retrograde trafficking > Retromer-mediated protein recycling > Retromer complex

Genes assigned to this bin (1):
- bv_000720_pprt
